Organism: Agromyces agglutinans. Proteins placed by automatic annotation (unreviewed entries).

Sub-pathway: L-tryptophan from chorismate
Step 1 of 5: anthranilate synthase (EC 4.1.3.27). Genes: trpE (GE115_01380, A0A6I2F225)
  chorismate + L-glutamine = anthranilate + pyruvate + L-glutamate + H(+) [RHEA:21732]
Step 2 of 5: anthranilate phosphoribosyltransferase (EC 2.4.2.18). Genes: trpD (GE115_00620, A0A6I2F8Q8)
  N-(5-phospho-beta-D-ribosyl)anthranilate + diphosphate = 5-phospho-alpha-D-ribose 1-diphosphate + anthranilate [RHEA:11768]
Step 4 of 5: indole-3-glycerol-phosphate synthase (EC 4.1.1.48). Genes: trpC (GE115_01365, A0A6I2F1Q9)
  1-(2-carboxyphenylamino)-1-deoxy-D-ribulose 5-phosphate + H(+) = (1S,2R)-1-C-(indol-3-yl)glycerol 3-phosphate + CO2 + H2O [RHEA:23476]
Step 5 of 5: tryptophan synthase (EC 4.2.1.20). Genes: trpA (GE115_01355, A0A6I2F483), trpB (GE115_01360, A0A6I2FBH3)
  (1S,2R)-1-C-(indol-3-yl)glycerol 3-phosphate + L-serine = D-glyceraldehyde 3-phosphate + L-tryptophan + H2O [RHEA:10532]

Pathway: L-tryptophan biosynthesis (amino-acid biosynthesis) in Agromyces agglutinans.
